S-adenosyl-L-methionine biosynthesis in Actinoplanes campanulatus

Class: Amino-acid biosynthesis. Proteins placed by automatic annotation (unreviewed entries).

Sub-pathway: S-adenosyl-L-methionine from L-methionine
Step 1 of 1: methionine adenosyltransferase (EC 2.5.1.6). Genes: metK (FHR83_000464, A0A7W5FC44)
  L-methionine + ATP + H2O = S-adenosyl-L-methionine + phosphate + diphosphate [RHEA:21080]
